1-deoxy-D-xylulose 5-phosphate biosynthesis in Paenibacillus solani

Class: Metabolic intermediate biosynthesis. Proteins placed by automatic annotation (unreviewed entries).

Sub-pathway: 1-deoxy-D-xylulose 5-phosphate from D-glyceraldehyde 3-phosphate and pyruvate
Step 1 of 1: 1-deoxy-D-xylulose-5-phosphate synthase (EC 2.2.1.7). Genes: dxs (AM231_05455, A0A0M1P2D4)
  D-glyceraldehyde 3-phosphate + pyruvate + H(+) = 1-deoxy-D-xylulose 5-phosphate + CO2 [RHEA:12605]
